EMBL GEMs Methylobacter luteus IMV B 3098: Fatty Acid Degradation
Organism: Methylobacter luteus IMV B 3098
3 reactions and 4 genes.
The model file names no subsystems; reactions are grouped by the subsystem or pathway that their identifiers have in BiGG, VMH, KEGG or MetaCyc, so a group may be only a fragment of its pathway.

- Crotonoyl-CoA + H+ + NADH -> Butanoyl-CoA + NAD+ in the cytosol. Acyl-CoA dehydrogenase (butanoyl-CoA) (EC 1.3.99.2), encoded by WP_027158603.1.
- H+ + Trans-Hex-2-enoyl-CoA + NADH -> Hexanoyl-CoA (n-C6:0CoA) + NAD+ in the cytosol. Acyl-CoA dehydrogenase (hexanoyl-CoA) (EC 1.3.1.44), encoded by WP_027157119.1.
- ATP + CoA + Tetradecanoate (n-C14:0) -> AMP + Diphosphate + Tetradecanoyl-CoA (n-C14:0CoA) in the cytosol. Fatty acid  CoA ligase  tetradecanoate, encoded by WP_027158449.1 or WP_051300116.1.

Genes: WP_027158603.1, WP_027157119.1, WP_027158449.1, WP_051300116.1